# Protein biosynthesis > ribosome biogenesis > large ribosomal subunit (LSU) > LSU proteome > component RPL29

Organism: Cucumis sativus L.
Source: MapMan bin assignment (PLAZA 5.0)

Genes assigned to this bin (1):
- CsaV3_6G022450

Identifier: 17.1.2.1.30
Parent bin: Protein biosynthesis > ribosome biogenesis > large ribosomal subunit (LSU) > LSU proteome
